# Cell cycle > interphase > DNA replication > elongation > DNA polymerase alpha complex > POLA2 replication fork tethering component

Organism: Cyanidioschyzon merolae
Source: MapMan bin assignment (Mercator4 X4, Ensembl Plants 39)

Genes assigned to this bin (1):
- CYME_CMF127C (probable DNA polymerase alpha, subunit B)

Identifier: 13.2.2.3.1.2
Parent bin: Cell cycle > interphase > DNA replication > elongation > DNA polymerase alpha complex
